UDP-L-arabinose biosynthesis and transport

Organism: Amborella trichopoda
Source: Plant Reactome R-ATR-1119574; GO: UDP-L-arabinose biosynthetic process (GO:0033358)

Inferred computationally, by protein orthology, from the curated rice pathway; names of forms and residue numbers follow that pathway's proteins.

Part of: Carbohydrate metabolism

Steps, following the curated links (steps without a link are placed after those that make their inputs):

(1) UDP-glucose + 2 NAD+ + H2O -->UDP-glucuronate + 2 NADH + 2 H+
UDP-Glc + 2 NAD+ + H2O → UDP-GlcA + 2 H+ + 2 NADH
Location: cytosol
Catalysed by: UGD3, UDP-glucose 6-dehydrogenase activity (EC 1.1.1.22)
Where:
  UDP-Glc = UDP-alpha-D-glucose(2-)
  UDP-GlcA = UDP-alpha-D-glucuronate(3-)

(2) Transport of UDP-glucuronate from cyt to golgi lumen
UDP-GlcA [cytosol] → UDP-GlcA [Golgi lumen]
Catalysed by: LOC18433076 [Golgi membrane], UDP-glucuronate transmembrane transporter activity

(3) UDP-D-glucuronate + H+ -->UDP-D-xylose + CO2
H+ + UDP-GlcA → UDP-Xyl + CO2
Location: Golgi lumen
Catalysed by: LOC18441496, UDP-D-apiose synthase activity
Where:
  UDP-Xyl = UDP-alpha-D-xylose(2-)

(4) L-arabinose-->beta-L-arabinose 1-phosphate
L-arabinose + ATP → beta-L-arabinose 1-phosphate + ADP
Location: cytosol
Catalysed by: LOC18440754, L-arabinokinase activity (EC 2.7.1.46)
Where:
  L-arabinose = L-arabinopyranose
Followed by: step 5

(5) beta-L-arabinose 1-phosphate+UTP->UDP-L-arabinose+diphosphate
UTP + beta-L-arabinose 1-phosphate + H+ → PPi + UDP-beta-L-arabinopyranose
Location: cytosol
Catalysed by: USP, L-arabinokinase activity (EC 2.7.1.46)

(6) UDP-arabinofuranose->UDP-L-arabinose
UDP-beta-L-arabinofuranose → UDP-beta-L-arabinopyranose
Location: cytosol
Catalysed by: UAM [Golgi membrane], UDP-arabinopyranose mutase activity (EC 5.4.99.30)
Where:
  UAM = complex of Ghost homologue of UAM1/RGP1, RGP5, Ghost homologue of UAM3/RGP3

(7) UDP-L-arabinopyranose->UDP-Xyl
UDP-beta-L-arabinopyranose → UDP-Xyl
Location: Golgi lumen
Catalysed by: MUR4 [Golgi membrane], UDP-arabinose 4-epimerase activity (EC 5.1.3.5)

(8) UDP-Xyl->UDP-L-arabinopyranose
UDP-Xyl → UDP-beta-L-arabinopyranose
Location: Golgi lumen

(9) UDP-L-arabinose--->UDP-arabinofuranose
UDP-beta-L-arabinopyranose → UDP-beta-L-arabinofuranose
Location: cytosol

(10) transport of UDP-AraF from cyt to Golgi
UDP-beta-L-arabinofuranose [cytosol] → UDP-beta-L-arabinofuranose [Golgi lumen]
Catalysed by: LOC18434081 [Golgi membrane], arabinose transmembrane transporter activity

Members (8): LOC18433076, LOC18434081, LOC18440754, LOC18441496, MUR4, RGP5, UGD3, USP